Biotin biosynthesis in Ancylomarina euxina

Class: Cofactor biosynthesis. Proteins placed by automatic annotation (unreviewed entries).

Sub-pathway: 7,8-diaminononanoate from 8-amino-7-oxononanoate (SAM route)
Step 1 of 1: adenosylmethionine--8-amino-7-oxononanoate transaminase (EC 2.6.1.62). Genes: bioA (DWB61_05400, A0A425Y438)
  (8S)-8-amino-7-oxononanoate + S-adenosyl-L-methionine = S-adenosyl-4-methylsulfanyl-2-oxobutanoate + (7R,8S)-7,8-diammoniononanoate [RHEA:16861]

Sub-pathway: biotin from 7,8-diaminononanoate
Step 1 of 2: dethiobiotin synthase (EC 6.3.3.3). Genes: bioD (DWB61_05380, A0A425Y3R8)
  (7R,8S)-7,8-diammoniononanoate + CO2 + ATP = (4R,5S)-dethiobiotin + ADP + phosphate + 3 H(+) [RHEA:15805]
  (7R,8S)-8-amino-7-(carboxyamino)nonanoate + ATP = (4R,5S)-dethiobiotin + ADP + phosphate + H(+) [RHEA:63684]
Step 2 of 2: biotin synthase (EC 2.8.1.6). Genes: bioB (DWB61_02430, A0A425Y6M9)
  (4R,5S)-dethiobiotin + (sulfur carrier)-SH + 2 reduced [2Fe-2S]-[ferredoxin] + 2 S-adenosyl-L-methionine = (sulfur carrier)-H + biotin + 2 5'-deoxyadenosine + 2 L-methionine + 2 oxidized [2Fe-2S]-[ferredoxin] [RHEA:22060]

Not placed at a step:
Member: malonyl-[acyl-carrier protein] O-methyltransferase (EC 2.1.1.197). Genes: bioC (DWB61_05385, A0A425Y3M7)
  malonyl-[ACP] + S-adenosyl-L-methionine = malonyl-[ACP] methyl ester + S-adenosyl-L-homocysteine [RHEA:17105]
